AGORA2 Corynebacterium tuscaniense DNF00037: Vitamin B2 metabolism
Organism: Corynebacterium tuscaniense DNF00037
10 reactions and 7 genes.

reaction | equation | compartment | EC | gene rule | PMID
3,4-Dihydroxy-2-butanone-4-phosphate synthase | D-ribulose 5-phosphate(2-) -> 3,4-dihydroxy-2-butanone 4-phosphate + Formate + H+ | cytosol | 4.1.99.12 | HMPREF2129_RS04225 and HMPREF2129_RS04225 | -
riboflavin synthase | 4-(1-D-Ribitylamino)-5-aminouracil + 3,4-dihydroxy-2-butanone 4-phosphate -> 6,7-Dimethyl-8-(1-D-ribityl)lumazine + 2 H2O + phosphate | cytosol | 2.5.1.9 | HMPREF2129_RS04230 | -
riboflavin synthase | 2 6,7-Dimethyl-8-(1-D-ribityl)lumazine -> 4-(1-D-Ribitylamino)-5-aminouracil + Riboflavin | cytosol | 2.5.1.9 | HMPREF2129_RS04220 | -
Riboflavin Kinase | ATP + Riboflavin -> ADP + FMN + H+ | cytosol | 2.7.1.26 | HMPREF2129_RS00370 and HMPREF2129_RS00370 | -
FMN Adenylyltransferase | ATP + FMN + H+ -> FAD + Diphosphate | cytosol | 2.7.7.2 | HMPREF2129_RS00370 and HMPREF2129_RS00370 | -
GTP cyclohydrolase II | GTP + 3 H2O -> 2,5-Diamino-6-hydroxy-4-(5-phosphoribosylamino)-pyrimidine + Formate + 2 H+ + Diphosphate | cytosol | 3.5.4.25 | HMPREF2129_RS04225 | -
diaminohydroxyphosphoribosylaminopyrimidine deaminase | 2,5-Diamino-6-hydroxy-4-(5-phosphoribosylamino)-pyrimidine + H2O + H+ -> 5-Amino-6-(5-phosphoribosylamino)uracil + Ammonium | cytosol | 3.5.4.26 | HMPREF2129_RS04215 and HMPREF2129_RS04215 | -
5-amino-6-(5-phosphoribosylamino)uracil reductase | 5-Amino-6-(5-phosphoribosylamino)uracil + H+ + NADPH -> 5-Amino-6-(5-phosphoribitylamino)uracil + NADP+ | cytosol | 1.1.1.193 | HMPREF2129_RS04215 | -
GTP diphosphokinase | ATP + GTP -> AMP + Guanosine 3-diphosphate 5-triphosphate + H+ | cytosol | 2.7.6.5 | HMPREF2129_RS09115 | -
5-Nucleotidase (dTMP) | H2O + NMN -> phosphate + N-Ribosylnicotinamide | cytosol | 3.1.3.35, 3.1.3.5, 3.1.3.89 | HMPREF2129_RS02235 | -